Lipoic acid metabolism in unclassified Prevotella (metagenomic species pangenome msp_0948)
Subsystem of Gut microbiome atlas model msp_0948, a genome-scale metabolic model of unclassified Prevotella (metagenomic species pangenome msp_0948). It holds 3 reactions.
The model file names no subsystems; reactions are grouped by the subsystem or pathway that their identifiers have in BiGG, VMH, KEGG or MetaCyc, so a group may be only a fragment of its pathway.

1. ATP:lipoate adenylyltransferase (rxn07584), EC 2.7.7.63
   ATP + H+ + Lipoate <-> PPi + Lipoyl-AMP  (cytosol)

2. rxn07585, EC 2.7.7.63
   Lipoyl-AMP + Apoprotein -> AMP + H+ + Protein N6-(lipoyl)lysine  (cytosol)

3. protein N6-(octanoyl)lysine:sulfur sulfurtransferase (rxn14033), EC 2.8.1.8
   2 S-Adenosyl-L-methionine + 2 S + Protein N6-(octanoyl)lysine -> 2 L-Methionine + 2 5'-Deoxyadenosine + Protein N6-(lipoyl)lysine  (cytosol)